# Glycine, serine and threonine metabolism - Morus notabilis
KEGG pathway mnt00260
Organism: Morus notabilis (Eukaryotes > Plants > Eudicots > Mulberry family)
The steps and any description are KEGG's general ones. This genome's genes are matched to them by orthology.
Only part of this genome's gene assignments is listed here.
Class: Metabolism > Amino acid metabolism

[Threonine biosynthesis, aspartate => homoserine => threonine (module M00018, complete in this genome)]
1) L-Aspartate => 4-Phospho-L-aspartate. ATP + L-Aspartate <=> ADP + 4-Phospho-L-aspartate (R00480, EC 2.7.2.4). Catalysed by aspartate kinase: 21392051, 21396336; bifunctional aspartokinase / homoserine dehydrogenase 1: 21395824.
2) 4-Phospho-L-aspartate => L-Aspartate 4-semialdehyde. L-Aspartate 4-semialdehyde + Orthophosphate + NADP+ <=> 4-Phospho-L-aspartate + NADPH + H+ (R02291, EC 1.2.1.11). Catalysed by aspartate-semialdehyde dehydrogenase: 21388986.
3) L-Aspartate 4-semialdehyde <=> L-Homoserine. L-Homoserine + NAD+ <=> L-Aspartate 4-semialdehyde + NADH + H+ (R01773, EC 1.1.1.3). Catalysed by bifunctional aspartokinase / homoserine dehydrogenase 1: 21395824. Alternatively: L-Homoserine + NADP+ <=> L-Aspartate 4-semialdehyde + NADPH + H+ (R01775, EC 1.1.1.3). Catalysed by bifunctional aspartokinase / homoserine dehydrogenase 1: 21395824.
4) L-Homoserine => O-Phospho-L-homoserine. ATP + L-Homoserine <=> ADP + O-Phospho-L-homoserine (R01771, EC 2.7.1.39). Catalysed by homoserine kinase: 21396889.
5) O-Phospho-L-homoserine => L-Threonine. O-Phospho-L-homoserine + H2O <=> L-Threonine + Orthophosphate (R01466, EC 4.2.3.1). Catalysed by threonine synthase: 21396633, 21409958.

[Serine biosynthesis, glycerate-3P => serine (module M00020, complete in this genome)]
1) 3-Phospho-D-glycerate <=> 3-Phosphonooxypyruvate. 3-Phospho-D-glycerate + NAD+ <=> 3-Phosphonooxypyruvate + NADH + H+ (R01513, EC 1.1.1.95). Catalysed by D-3-phosphoglycerate dehydrogenase / 2-oxoglutarate reductase: 112092816, 21388471, 21390205, 21410088.
2) 3-Phosphonooxypyruvate <=> O-Phospho-L-serine. O-Phospho-L-serine + 2-Oxoglutarate <=> 3-Phosphonooxypyruvate + L-Glutamate (R04173, EC 2.6.1.52). Catalysed by phosphoserine aminotransferase: 21409226.
3) O-Phospho-L-serine => L-Serine. O-Phospho-L-serine + H2O <=> L-Serine + Orthophosphate (R00582, EC 3.1.3.3). Catalysed by phosphoserine phosphatase: 112093371.

[Betaine biosynthesis, choline => betaine (module M00555, complete in this genome)]
1) Choline => Betaine aldehyde. Choline + Oxygen + 2 Reduced ferredoxin + 2 H+ <=> Betaine aldehyde + 2 H2O + 2 Oxidized ferredoxin (R07409, EC 1.14.15.7). Catalysed by choline monooxygenase: 21389034.
2) Betaine aldehyde => Betaine. Betaine aldehyde + NAD+ + H2O <=> Betaine + NADH + 2 H+ (R02565, EC 1.2.1.8). Catalysed by betaine-aldehyde dehydrogenase: 21388241; aldehyde dehydrogenase family 7 member A1: 21410030. Alternatively: Betaine aldehyde + NADP+ + H2O <=> Betaine + NADPH + 2 H+ (R02566, EC 1.2.1.8). Catalysed by betaine-aldehyde dehydrogenase: 21388241; aldehyde dehydrogenase family 7 member A1: 21410030.

[Glycine cleavage system (module M00621, complete in this genome)]
1) Glycine + Lipoylprotein <=> [Protein]-S8-aminomethyldihydrolipoyllysine + CO2 (R03425, EC 1.4.4.2). Catalysed by glycine cleavage system P protein (glycine dehydrogenase): 21402445.
2) [Protein]-S8-aminomethyldihydrolipoyllysine + Tetrahydrofolate <=> Dihydrolipoylprotein + 5,10-Methylenetetrahydrofolate + Ammonia (R04125, EC 2.1.2.10). Catalysed by glycine cleavage system T protein (aminomethyltransferase): 21397339.
3) Dihydrolipoylprotein => Lipoylprotein. Dihydrolipoylprotein + NAD+ <=> Lipoylprotein + NADH + H+ (R03815, EC 1.8.1.4). Catalysed by dihydrolipoyl dehydrogenase: 21391122, 21408817.
4) From the substrate of step 2: Glycine + Tetrahydrofolate => Ammonia + 5,10-Methylenetetrahydrofolate. Glycine + Tetrahydrofolate + NAD+ <=> 5,10-Methylenetetrahydrofolate + Ammonia + CO2 + NADH + H+ (R01221, EC 1.4.1.27). Catalysed by glycine cleavage system P protein (glycine dehydrogenase): 21402445; dihydrolipoyl dehydrogenase: 21391122, 21408817; glycine cleavage system T protein (aminomethyltransferase): 21397339; glycine cleavage system H protein: 21392956, 21406072.

[Betaine degradation, bacteria, betaine => pyruvate (module M00975, partly present)]
1) Betaine => N,N-Dimethylglycine. Reaction R13016.
2) N,N-Dimethylglycine => Sarcosine. Reaction R01564 or R01565 or R13028.
3) Sarcosine => Glycine. Sarcosine + H2O + Oxygen <=> Glycine + Formaldehyde + Hydrogen peroxide (R00610, EC 1.5.3.1). Catalysed by sarcosine oxidase / L-pipecolate oxidase: 21392924, 21402770.
4) Glycine <=> L-Serine. 5,10-Methylenetetrahydrofolate + Glycine + H2O <=> Tetrahydrofolate + L-Serine (R00945, EC 2.1.2.1). Catalysed by glycine hydroxymethyltransferase: 112093220, 21387631, 21390787, 21399759, 21408242, 21409479.
5) L-Serine => Pyruvate. L-Serine <=> Pyruvate + Ammonia (R00220, EC 4.3.1.19). Catalysed by threonine dehydratase: 21405440.

[Further reactions]
L-Threonine <=> Glycine. L-Threonine <=> Glycine + Acetaldehyde (R00751, EC 4.1.2.48). Catalysed by threonine aldolase: 21407253.
Aminoacetone => Methylglyoxal. Aminoacetone + H2O + Oxygen <=> Methylglyoxal + Ammonia + Hydrogen peroxide (R02529, EC 1.4.3.21). Catalysed by primary-amine oxidase: 21395595, 21395599, 21395600, 21397679, 21406007, 21406008, 21410311.
Glycine <=> Glyoxylate. Glycine + 2-Oxoglutarate <=> Glyoxylate + L-Glutamate (R00372, EC 2.6.1.4, 2.6.1.44). Catalysed by alanine-glyoxylate transaminase / (R)-3-amino-2-methylpropionate-pyruvate transaminase: 21403014, 21404820; alanine-glyoxylate transaminase / serine-glyoxylate transaminase / serine-pyruvate transaminase: 21385682; glutamate--glyoxylate aminotransferase: 21410308.
Glycine <=> L-Allothreonine. L-Allothreonine <=> Glycine + Acetaldehyde (R06171, EC 4.1.2.48). Catalysed by threonine aldolase: 21407253.
L-Threonine => 2-Oxobutanoate. L-Threonine <=> 2-Oxobutanoate + Ammonia (R00996, EC 4.3.1.19). Catalysed by threonine dehydratase: 21405440.
L-Serine <=> Hydroxypyruvate. L-Serine + Pyruvate <=> Hydroxypyruvate + L-Alanine (R00585, EC 2.6.1.51). Catalysed by alanine-glyoxylate transaminase / serine-glyoxylate transaminase / serine-pyruvate transaminase: 21385682.
L-Serine <=> Glycine. L-Serine + Glyoxylate <=> Hydroxypyruvate + Glycine (R00588, EC 2.6.1.45). Catalysed by alanine-glyoxylate transaminase / serine-glyoxylate transaminase / serine-pyruvate transaminase: 21385682.
L-Serine <=> D-Serine (R00589, EC 5.1.1.18). Catalysed by serine racemase: 21407049.
L-Serine => L-Tryptophan. L-Serine + Indoleglycerol phosphate <=> L-Tryptophan + D-Glyceraldehyde 3-phosphate + H2O (R02722, EC 4.2.1.20). Catalysed by tryptophan synthase alpha chain: 21395763; tryptophan synthase beta chain: 21396082, 21400783; tryptophan synthase beta chain: 21393007.
D-Glycerate <=> Hydroxypyruvate. D-Glycerate + NAD+ <=> Hydroxypyruvate + NADH + H+ (R01388, EC 1.1.1.29, 1.1.1.81). Catalysed by glycerate dehydrogenase: 21391746; glyoxylate/hydroxypyruvate reductase: 112093632, 112095181, 21405926, 21408875.
D-Glycerate <=> Hydroxypyruvate. D-Glycerate + NADP+ <=> Hydroxypyruvate + NADPH + H+ (R01392, EC 1.1.1.79, 1.1.1.81). Catalysed by glyoxylate/hydroxypyruvate reductase: 112093632, 112095181, 21405926, 21408875.
D-Glycerate => 3-Phospho-D-glycerate. ATP + D-Glycerate <=> ADP + 3-Phospho-D-glycerate (R01514, EC 2.7.1.31). Catalysed by D-glycerate 3-kinase: 21402400.
2-Phospho-D-glycerate <=> 3-Phospho-D-glycerate (R01518, EC 5.4.2.11, 5.4.2.12). Catalysed by 2,3-bisphosphoglycerate-dependent phosphoglycerate mutase: 21399638, 21404399; 2,3-bisphosphoglycerate-independent phosphoglycerate mutase: 21405570; 2,3-bisphosphoglycerate-dependent phosphoglycerate mutase: 21394991.

[Modules complete in this genome]
Serine biosynthesis, glycerate-3P => serine (M00020)
Threonine biosynthesis, aspartate => homoserine => threonine (M00018)
Betaine biosynthesis, choline => betaine (M00555)
Glycine cleavage system (M00621)
